Sulfur metabolism in Clostridium estertheticum subsp estertheticum DSM 8809
Subsystem of EMBL GEMs Clostridium estertheticum subsp estertheticum DSM 8809, a genome-scale metabolic model of Clostridium estertheticum subsp estertheticum DSM 8809. It holds 5 reactions and 1 gene.
The model file names no subsystems; reactions are grouped by the subsystem or pathway that their identifiers have in BiGG, VMH, KEGG or MetaCyc, so a group may be only a fragment of its pathway.

1. FMNH2 dependent monooxygenase
   Reduced FMN + O2 + Taurine -> Aminoacetaldehyde + FMN + H+ + H2O + Sulfite  (cytosol)

2. Aminoacetaldehyde oxidation
   Aminoacetaldehyde + H2O + NAD+ -> Glycine + 2 H+ + NADH  (cytosol)
   Genes: LL032_RS08850

3. Sulfite reductase (ferredoxin dependent)
   8 H+ + Sulfite + 3 Ferredoxin (reduced form 4:2) -> 3 H2O + Hydrogen sulfide + 3 Ferredoxin (oxidized form 4:2)  (cytosol)

4. Thiosulfate Reductase, EC 2.8.1.3
   2 Reduced glutathione + Thiosulfate <-> Oxidized glutathione + Hydrogen sulfide + Sulfite  (cytosol)

5. PAPSSH, EC 3.6.2.2
   H2O + 3'-Phosphoadenylyl sulfate -> 2 H+ + Adenosine 3',5'-bisphosphate + Sulfate  (cytosol)